Organism: Oryza sativa Japonica Group
Source: MapMan bin assignment (MapMan store resource 541)

Nucleoporin (1):
LOC4330343

MapMan bin: Protein translocation > nucleus > nuclear pore complex (NPC) > transmembrane ring
Identifier: 23.5.1.4
Parent bin: Protein translocation > nucleus > nuclear pore complex (NPC)
Child terms with annotated genes: Protein translocation > nucleus > nuclear pore complex (NPC) > transmembrane ring > nucleoporin (NDC1) (1)
